AGORA2 Methylobacterium populi BJ001: Aminobenzoate degradation
Organism: Methylobacterium populi BJ001
3 reactions and 3 genes.
Reactions are grouped by the subsystem they have in other AGORA2 strains.

1. 4 hydroxybenzoate carboxy lyase phenol forming
   4-hydroxybenzoate + proton <=> Carbon dioxide + Phenol  (cytoplasm)
   Genes: g.1485.peg.4213
   MetaNetX MNXR7063

2. 4-Nitrophenyl phosphate phosphohydrolase, EC 3.1.3.1, 3.1.3.2, 3.1.3.41
   4-nitrophenyl phosphate(2-) + Water => proton + hydrogenphosphate + 4-Hydroxynitrobenzene, p-Nitrophenol  (cytoplasm)
   Genes: g.1485.peg.1000
   MetaNetX MNXR6332

3. Acylamide aminohydrolase, EC 3.5.1.4
   Benzamide + Water => benzoate + Ammonium  (cytoplasm)
   Genes: g.1485.peg.2133
   MetaNetX MNXR93869